Carbohydrate-active enzymes of one genome, by CAZy family (locus or protein name [GenBank protein]).
Glycoside Hydrolases (GH) in 19 proteins; GlycosylTransferases (GT) in 31 proteins; Carbohydrate Esterases (CE) in 3 proteins; Carbohydrate-Binding Modules (CBM) in 3 proteins

GH2 (1): E7Y21_05370 (EbgA) [QLB46602.1]
GH3 (2): E7Y21_06310 (NagZ) [QLB46766.1]; E7Y21_16560 [QLB48647.1]
GH23 (4): E7Y21_16305 (SltY) [QLB48601.1]; E7Y21_11915 (MltF) [QLB47796.1]; E7Y21_08020 [QLB47079.1]; E7Y21_14275 (MltC) [QLB48224.1]
GH23+CBM50+CBM50 (1): E7Y21_14590 (MltD) [QLB48281.1]
GH24 (4): E7Y21_07235 [QLB46927.1]; E7Y21_05850 [QLB46680.1]; E7Y21_06430 [QLB46789.1]; E7Y21_06935 [QLB46875.1]
GH32 (1): E7Y21_02990 (fragment) [QLB46156.1]
GH73 (1): E7Y21_11375 (FlgJ) [QLB49038.1]
GH102 (1): E7Y21_15870 (MltA) [QLB48518.1]
GH103 (1): E7Y21_09775 [QLB47400.1]
GHnc (3): E7Y21_02550 [QLB46078.1]; E7Y21_10015 [QLB47444.1]; E7Y21_06275 (MltG) [QLB46759.1]
GT2 (6): E7Y21_07880 [QLB47051.1]; E7Y21_11190 [QLB47658.1]; E7Y21_08085 (ArnC) [QLB47090.1]; E7Y21_17860 [QLB49086.1]; E7Y21_17840 [QLB48880.1]; E7Y21_17740 [QLB48861.1]
GT4 (4): E7Y21_10905 [QLB47609.1]; E7Y21_17825 [QLB48877.1]; E7Y21_17820 [QLB48876.1]; E7Y21_17720 [QLB48857.1]
GT9 (3): E7Y21_17805 (RfaF) [QLB48873.1]; E7Y21_17830 (RfaQ) [QLB48878.1]; E7Y21_17810 (RfaC) [QLB48874.1]
GT19 (1): E7Y21_15705 (LpxB) [QLB48489.1]
GT25 (1): E7Y21_03555 (fragment) [QLB46261.1]
GT26 (1): E7Y21_01300 (RffM) [QLB45850.1]
GT28 (1): E7Y21_04925 (MurG) [QLB46519.1]
GT30 (1): E7Y21_17835 [QLB48879.1]
GT51 (5): E7Y21_03510 (MtgA) [QLB46254.1]; E7Y21_03655 (PbpC) [QLB46281.1]; E7Y21_00365 (MrcA) [QLB45687.1]; E7Y21_11775 (PbpC) [QLB47768.1]; E7Y21_14745 (MrcB) [QLB48311.1]
GT56 (1): E7Y21_01290 [QLB45848.1]
GT83 (2): E7Y21_08115 (ArnT) [QLB47096.1]; E7Y21_08100 (ArnT) [QLB47093.1]
GT101 (1): E7Y21_17975 (fragment) [QLB48904.1]
GT119 (2): E7Y21_13730 (MrdB) [QLB48127.1]; E7Y21_04920 (FtsW) [QLB46518.1]
GT120 (1): E7Y21_01295 (WzyE) [QLB45849.1]
GT121 (1): E7Y21_17855 [QLB48883.1]
CE9 (2): E7Y21_04420 (NagA) [QLB46421.1]; E7Y21_13565 (NagA) [QLB48101.1]
CE11 (1): E7Y21_04955 (LpxC) [QLB46525.1]
CBM50 (2): E7Y21_09945 (MepM) [QLB49024.1]; E7Y21_15545 (NlpD) [QLB48465.1]

The entry described above is Morganella morganii Jiangxi.